L-lysine degradation via saccharopine pathway in Stenotrophomonas panacihumi

Class: Amino-acid degradation. Proteins placed by automatic annotation (unreviewed entries).

Sub-pathway: glutaryl-CoA from L-lysine
Step 6 of 6: dihydrolipoyllysine-residue succinyltransferase (EC 2.3.1.61). Genes: ARC20_13030 (A0A0R0AER5)
  N(6)-[(R)-dihydrolipoyl]-L-lysyl-[protein] + succinyl-CoA = N(6)-[(R)-S(8)-succinyldihydrolipoyl]-L-lysyl-[protein] + CoA [RHEA:15213]
